One subsystem of Nitrospiraceae bacterium isolate NOB02 (Dengtongchu/Genome-metabolic-model), a genome-scale metabolic model of Nitrospiraceae bacterium: 38 reactions and 26 genes.
The model file names no subsystems; reactions are grouped by the subsystem or pathway that their identifiers have in BiGG, VMH, KEGG or MetaCyc, so a group may be only a fragment of its pathway.

1. 3-hydroxyacyl-[acyl-carrier-protein] dehydratase (n-C8:0), EC 2.3.1.-, 2.3.1.85, 2.3.1.86, 4.2.1.58, 4.2.1.59, 4.2.1.61
   (R)-3-Hydroxyoctanoyl-[acyl-carrier protein] → H2O + Trans-Oct-2-enoyl-[acyl-carrier protein]  (cytosol)
   Genes: MEX5281130_1

2. Enoyl-[acyl-carrier-protein] reductase (NADH) (n-C8:0), EC 2.3.1.-
   H+ + NADH + Trans-Oct-2-enoyl-[acyl-carrier protein] → NAD+ + Octanoyl-ACP (n-C8:0ACP)  (cytosol)
   Genes: MEX5283089_1

3. Fatty-acyl-ACP hydrolase, EC 3.1.2.21
   H2O + Octanoyl-ACP (n-C8:0ACP) → Acyl carrier protein + H+ + Octanoate (n-C8:0)  (cytosol)

4. Acyl-[acyl-carrier-protein] synthetase  (n-C14:1), EC 6.2.1.20
   Acyl carrier protein + ATP + Tetradecenoate (n-C14:1) → AMP + Diphosphate + Cis-tetradec-7-enoyl-[acyl-carrier protein] (n-C14:1)  (cytosol)
   Genes: MEX5280289_1 or MEX5280800_1

5. Acyl-[acyl-carrier-protein] synthetase  (n-C16:1)
   Acyl carrier protein + ATP + Hexadecenoate (n-C16:1) → AMP + Cis-hexadec-9-enoyl-[acyl-carrier protein] (n-C16:1) + Diphosphate  (cytosol)
   Genes: MEX5280289_1 or MEX5280800_1

6. Acyl-[acyl-carrier-protein] synthetase  (n-C12:0), EC 6.2.1.
   Acyl carrier protein + ATP + Dodecanoate (n-C12:0) → AMP + Dodecanoyl-ACP (n-C12:0ACP) + Diphosphate  (cytosol)
   Genes: MEX5280289_1 or MEX5280800_1

7. Acyl-[acyl-carrier-protein] synthetase  (n-C8:0), EC 6.2.1.
   Acyl carrier protein + ATP + Octanoate (n-C8:0) → AMP + Octanoyl-ACP (n-C8:0ACP) + Diphosphate  (cytosol)
   Genes: MEX5280289_1 or MEX5280800_1

8. Enoyl-[acyl-carrier-protein] reductase (NADPH) (n-C8:0), EC 2.3.1.86
   H+ + NADPH + Trans-Oct-2-enoyl-[acyl-carrier protein] → NADP+ + Octanoyl-ACP (n-C8:0ACP)  (cytosol)
   Genes: MEX5283089_1

9. D-alanine-D-alanine ligase (reversible), EC 6.3.2.4
   2 D-Alanine + ATP ⇌ ADP + D-Alanyl-D-alanine + H+ + Phosphate  (cytosol)
   Genes: MEX5280490_1 or MEX5283029_1 or MEX5283159_1

10. UDP-N-acetylmuramoyl-L-alanyl-D-glutamyl-meso-2,6-diaminopimeloyl-D-alanyl-D-alanine synthetase, EC 6.3.2.10
   D-Alanyl-D-alanine + ATP + UDP-N-acetylmuramoyl-L-alanyl-D-gamma-glutamyl-meso-2,6-diaminopimelate → ADP + H+ + Phosphate + UDP-N-acetylmuramoyl-L-alanyl-D-glutamyl-meso-2,6-diaminopimeloyl-D-alanyl-D-alanine  (cytosol)
   Genes: MEX5283022_1

11. Phospho-N-acetylmuramoyl-pentapeptide-transferase (meso-2,6-diaminopimelate), EC 2.7.8.13
   Undecaprenyl phosphate + UDP-N-acetylmuramoyl-L-alanyl-D-glutamyl-meso-2,6-diaminopimeloyl-D-alanyl-D-alanine → Undecaprenyl-diphospho-N-acetylmuramoyl-L-alanyl-D-glutamyl-meso-2,6-diaminopimeloyl-D-alanyl-D-alanine + UMP  (cytosol)
   Genes: MEX5283023_1

12. UDP-N-acetylglucosamine-N-acetylmuramyl-(pentapeptide)pyrophosphoryl-undecaprenol N-acetylglucosamine transferase, EC 2.4.1.227
   UDP-N-acetyl-D-glucosamine + Undecaprenyl-diphospho-N-acetylmuramoyl-L-alanyl-D-glutamyl-meso-2,6-diaminopimeloyl-D-alanyl-D-alanine → H+ + Undecaprenyl-diphospho-N-acetylmuramoyl-(N-acetylglucosamine)-L-ala-D-glu-meso-2,6-diaminopimeloyl-D-ala-D-ala + UDP  (cytosol)
   Genes: MEX5283026_1

13. Fatty-acid-CoA thioesterase (dodecanoate), EC 3.1.2.2
   Dodecanoyl-CoA (n-C12:0CoA) + H2O → CoA + Dodecanoate (n-C12:0) + H+  (cytosol)

14. Fatty-acid-CoA thioesterase (tetradecanoate), EC 3.1.2.2
   H2O + Tetradecanoyl-CoA (n-C14:0CoA) → CoA + H+ + Tetradecanoate (n-C14:0)  (cytosol)

15. Fatty-acid-CoA thioesterase (octadecenoate)
   H2O + Octadecenoyl-CoA (n-C18:1CoA) → CoA + H+ + Octadecenoate (n-C18:1)  (cytosol)

16. Fatty-acid-CoA ligase (decanoate transport via vectoral Co-A coupling)
   ATP [cytosol] + CoA [cytosol] + Decanoate (n-C10:0) [periplasm] + H+ [periplasm] → AMP [cytosol] + Decanoyl-CoA (n-C10:0CoA) [cytosol] + H+ [cytosol] + Diphosphate [cytosol]

17. Fatty-acid-CoA ligase (tetradecenoate transport via vectoral Co-A coupling)
   ATP [cytosol] + CoA [cytosol] + H+ [periplasm] + Tetradecenoate (n-C14:1) [periplasm] → AMP [cytosol] + H+ [cytosol] + Diphosphate [cytosol] + Tetradecenoyl-CoA (n-C14:1CoA) [cytosol]

18. Fatty-acid-CoA thioesterase (tetradecenoate)
   H2O + Tetradecenoyl-CoA (n-C14:1CoA) → CoA + H+ + Tetradecenoate (n-C14:1)  (cytosol)

19. Fatty-acid-CoA ligase (hexadecanoate transport via vectoral Co-A coupling)
   ATP [cytosol] + CoA [cytosol] + H+ [periplasm] + Hexadecanoate (n-C16:0) [periplasm] → AMP [cytosol] + H+ [cytosol] + Palmitoyl-CoA (n-C16:0CoA) [cytosol] + Diphosphate [cytosol]

20. Fatty-acid-CoA ligase (hexadecenoate transport via vectoral Co-A coupling)
   ATP [cytosol] + CoA [cytosol] + H+ [periplasm] + Hexadecenoate (n-C16:1) [periplasm] → AMP [cytosol] + H+ [cytosol] + Hexadecenoyl-CoA (n-C16:1CoA) [cytosol] + Diphosphate [cytosol]

21. Fatty-acid-CoA thioesterase (hexadecenoate)
   H2O + Hexadecenoyl-CoA (n-C16:1CoA) → CoA + H+ + Hexadecenoate (n-C16:1)  (cytosol)

22. Fatty-acid-CoA ligase (hexanoate transport via vectoral Co-A coupling)
   ATP [cytosol] + CoA [cytosol] + H+ [periplasm] + Hexanoate (n-C6:0) [periplasm] → AMP [cytosol] + H+ [cytosol] + Hexanoyl-CoA (n-C6:0CoA) [cytosol] + Diphosphate [cytosol]

23. Fatty-acid-CoA ligase (octanoate transport via vectoral Co-A coupling)
   ATP [cytosol] + CoA [cytosol] + H+ [periplasm] + Octanoate (n-C8:0) [periplasm] → AMP [cytosol] + H+ [cytosol] + Octanoyl-CoA (n-C8:0CoA) [cytosol] + Diphosphate [cytosol]

24. Glucosamine-1-phosphate N-acetyltransferase, EC 2.3.1.157, 2.3.1.4
   Acetyl-CoA + D-Glucosamine 1-phosphate → N-Acetyl-D-glucosamine 1-phosphate + CoA + H+  (cytosol)
   Genes: MEX5282237_1 or MEX5282653_1

25. UDP-N-acetylglucosamine diphosphorylase, EC 2.7.7.23
   N-Acetyl-D-glucosamine 1-phosphate + H+ + UTP → Diphosphate + UDP-N-acetyl-D-glucosamine  (cytosol)
   Genes: MEX5282237_1 or MEX5282653_1

26. UDP-N-acetylglucosamine 1-carboxyvinyltransferase, EC 2.5.1.7
   Phosphoenolpyruvate + UDP-N-acetyl-D-glucosamine → Phosphate + UDP-N-acetyl-3-O-(1-carboxyvinyl)-D-glucosamine  (cytosol)
   Genes: MEX5283266_1

27. UDP-N-acetylenolpyruvoylglucosamine reductase, EC 1.3.1.98
   H+ + NADPH + UDP-N-acetyl-3-O-(1-carboxyvinyl)-D-glucosamine → NADP+ + UDP-N-acetylmuramate  (cytosol)
   Genes: MEX5281941_1 or MEX5283028_1

28. UDP-N-acetylmuramoyl-L-alanine synthetase, EC 6.3.2.8
   L-Alanine + ATP + UDP-N-acetylmuramate → ADP + H+ + Phosphate + UDP-N-acetylmuramoyl-L-alanine  (cytosol)
   Genes: MEX5283027_1

29. UDP-N-acetylmuramoyl-L-alanyl-D-glutamate synthetase, EC 6.3.2.9
   ATP + D-Glutamate + UDP-N-acetylmuramoyl-L-alanine → ADP + H+ + Phosphate + UDP-N-acetylmuramoyl-L-alanyl-D-glutamate  (cytosol)
   Genes: MEX5283024_1

30. UDP-N-acetylmuramoyl-L-alanyl-D-glutamyl-meso-2,6-diaminopimelate synthetase, EC 6.3.2.13
   Meso-2,6-Diaminoheptanedioate + ATP + UDP-N-acetylmuramoyl-L-alanyl-D-glutamate → ADP + H+ + Phosphate + UDP-N-acetylmuramoyl-L-alanyl-D-gamma-glutamyl-meso-2,6-diaminopimelate  (cytosol)
   Genes: MEX5283021_1

31. UTP-glucose-1-phosphate uridylyltransferase (irreversible), EC 2.7.7.64, 2.7.7.9
   D-Glucose 1-phosphate + H+ + UTP → Diphosphate + UDPglucose  (cytosol)
   Genes: MEX5281126_1

32. Glutamine-fructose-6-phosphate transaminase, EC 2.6.1.16
   D-Fructose 6-phosphate + L-Glutamine → D-Glucosamine 6-phosphate + L-Glutamate  (cytosol)
   Genes: MEX5282238_1

33. Phosphoglucosamine mutase, EC 5.4.2.10
   D-Glucosamine 1-phosphate ⇌ D-Glucosamine 6-phosphate  (cytosol)
   Genes: MEX5282897_1

34. Myo-inositol 1-phosphatase, EC 3.1.3.25
   H2O + 1D-myo-Inositol 1-phosphate → Myo-Inositol + Phosphate  (cytosol)
   Genes: MEX5281663_1

35. Undecaprenyl-diphosphatase
   H2O + Undecaprenyl diphosphate → H+ + Phosphate + Undecaprenyl phosphate  (cytosol)
   Genes: MEX5282221_1 or MEX5282745_1

36. GDP-mannose phyrophosphatase, EC 3.6.1.-, 3.6.1.21
   GDP-D-mannose + H2O → GMP + 2 H+ + D-Mannose 1-phosphate  (cytosol)

37. Mannose-1-phosphate guanylyltransferase (GDP), EC 2.7.7.22
   GDP + H+ + D-Mannose 1-phosphate → GDP-D-mannose + Phosphate  (cytosol)
   Genes: MEX5280435_1 or MEX5283665_1

Boundary reactions, extracellular space, leaves the system: Undecaprenyl phosphate.

Subsystem: Cell Envelope Biosynthesis